Upstream protein: SPG7
Organism: Homo sapiens
Modification: phosphorylation
Evidence: text mining, prediction, high-throughput screens or automatic expansion of pathway diagrams; not curated as such by hand; the effect may be indirect
Protein name: Mitochondrial inner membrane m-AAA protease component paraplegin

Proteins and sites reported downstream:
NFKBIA: Ser32 [REACH; PMID 22783258]
NR3C1: Ser226 [Sparser; PMID 25159466]
PRKD1: Ser738 [REACH; PMID 25000413]; Ser742 [REACH; PMID 25000413]
RAF1: Ser338 [Sparser; PMID 15007072]